Organism: Rattus norvegicus (translated from human by orthology)

Regulation collected from pathway and interaction resources:
1. Myc (Myc proto-oncogene protein) inhibits [this gene product] [SPIKE; PMID 17093053]
2. Fosl2 induces transcription of [this gene product] [ExTRI, NTNU.Curated; PMID 17419679]
3. Jun (Transcription factor Jun) induces transcription of [this gene product] [NTNU.Curated, RegNetwork, TRED, DoRothEA confidence D; PMID 17419679]
4. Jund (Transcription factor JunD) induces transcription of [this gene product] [ExTRI, NTNU.Curated; PMID 17419679]
5. Myc (Myc proto-oncogene protein) induces transcription of [this gene product] [DoRothEA-A, HTRI, HTRIdb, RegNetwork, TRED, DoRothEA confidence A; PMID 12695333]

Target: Tcirg1
Identifier: A0A8I5ZND3